RNA polymerase in Pannonibacter phragmitetus 31801

Genome GCF_001484065.1 (Alphaproteobacteria); 7 of 16 orthologous groups present.

- RpoA, DNA-directed RNA polymerase, alpha subunit/40 kD subunit (COG0202): APZ00_RS21535 (WP_019965848.1, 354 aa)
- RpoB, DNA-directed RNA polymerase, beta subunit/140 kD subunit (COG0085): APZ00_RS21695 (WP_058900187.1, 1378 aa)
- RpoC, DNA-directed RNA polymerase, beta' subunit/160 kD subunit (COG0086): APZ00_RS21690 (WP_058900186.1, 1399 aa)
- RpoD, DNA-directed RNA polymerase, sigma subunit (sigma70/sigma32) (COG0568): APZ00_RS08680 (WP_050472322.1, 289 aa), APZ00_RS09645 (WP_050472491.1, 296 aa), APZ00_RS13890 (WP_058900719.1, 669 aa)
- RpoE, DNA-directed RNA polymerase specialized sigma subunit, sigma24 family (COG1595): APZ00_RS02370 (WP_050472153.1, 169 aa), APZ00_RS04795 (WP_050473528.1, 195 aa), APZ00_RS04805 (WP_058898218.1, 266 aa), APZ00_RS05185 (WP_244274513.1, 192 aa), APZ00_RS07860 (WP_058898590.1, 202 aa), APZ00_RS11390 (WP_244274493.1, 206 aa), APZ00_RS14670 (WP_208975481.1, 203 aa), APZ00_RS21380 (WP_247647842.1, 162 aa), APZ00_RS25105 (WP_058901139.1, 166 aa)
- RpoN, DNA-directed RNA polymerase specialized sigma subunit, sigma54 homolog (COG1508): APZ00_RS04285 (WP_058898156.1, 522 aa)
- RpoZ, DNA-directed RNA polymerase, subunit K/omega (COG1758): APZ00_RS22115 (WP_019962555.1, 132 aa)
Not found in this genome: RpoE (COG3343), RpoEps (COG5503), RpoF (COG1460), FliA (COG1191), RPB5 (COG2012), RPB7 (COG1095), RPB9 (COG1594), RPB11 (COG1761), RPC10 (COG1996)
